Organism: Lactonifactor longoviformis DSM 17459. Proteins placed by automatic annotation (unreviewed entries).

Sub-pathway: CO(2) and NH(3) from urea (urease route)
Step 1 of 1: urease (EC 3.5.1.5). Genes: ureC (SAMN02745158_02240, A0A1M4Y438), SAMN02745158_02239 (A0A1M4Y457)
  urea + 2 H2O + H(+) = hydrogencarbonate + 2 NH4(+) [RHEA:20557]

Pathway: urea degradation (nitrogen metabolism) in Lactonifactor longoviformis DSM 17459.
